One subsystem of Chlorella Ohadii GEM (fayazsoleymani/c_ohadii_GEM), a genome-scale metabolic model of Chlorella ohadii: 4 reactions and 7 genes.

- 5-hydroxy-L-tryptophan + H+ → CO2 + serotonin in the cytoplasm. 5-hydroxy-L-tryptophan decarboxylase;5-hydroxytryptophan decarboxylase (EC 4.1.1.28), encoded by KAI7835366.1 or KAI7846406.1. KEGG R02701.
- acetyl-CoA + serotonin → N-acetyl-serotonin + H+ + CoA in the thylakoidPlastid. serotonin N-acetyltransferase (EC 2.3.1.87), encoded by KAI7837122.1 and KAI7843693.1. KEGG R02911.
- 5678-TETRAHYDROPTERIDINE + oxygen + L-tryptophan → 4a-Hydroxytetrahydroopteridines + 5-hydroxy-L-tryptophan in the mitochondrion. tryptophan 5-hydroxylase (EC 1.14.16.4), encoded by KAI7840231.1. KEGG R07213.
- S-adenosyl-L-methionine + N-acetyl-serotonin → H+ + S-adenosyl-L-homocysteine + melatonin in the endoplasmicReticulum. hydroxyindole O-methyltransferase;acetylserotonin O-methyltransferase_endoplasmicReticulum (EC 2.1.1.4), encoded by KAI7839004.1 or KAI7845081.1. KEGG R03130.

Genes: KAI7835366.1, KAI7846406.1, KAI7837122.1, KAI7843693.1, KAI7840231.1, KAI7839004.1, KAI7845081.1

Subsystem: serotonin and melatonin biosynthesis